Thymidylate biosynthesis in Erythrobacter litoralis HTCC2594

Genome GCF_000013005.1 (Alphaproteobacteria); 4 of 7 orthologous groups present.

- Dcd, dCTP deaminase (COG0717; EC 3.5.4.13): EL2594_RS11295 (WP_011415210.1, 184 aa)
  dCTP + H2O + H(+) = dUTP + NH4(+)
- Dut, dUTP pyrophosphatase (dUTPase) (COG0756; EC 3.6.1.23): EL2594_RS10390 (WP_049762488.1, 164 aa)
  dUTP + H2O = dUMP + diphosphate + H(+)
- ThyA, Thymidylate synthase (COG0207; EC 2.1.1.45): EL2594_RS05090 (WP_041685693.1, 317 aa)
  dUMP + (6R)-5,10-methylene-5,6,7,8-tetrahydrofolate = 7,8-dihydrofolate + dTMP
- Tmk, Thymidylate kinase (COG0125; EC 2.7.4.9): EL2594_RS06160 (WP_011414171.1, 212 aa)
  dTMP + ATP = dTDP + ADP
Not found in this genome: NrdD (COG1328), Dut2 (COG4508), ThyX (COG1351)
